TRNA-queuosine biosynthesis in Urbifossiella limnaea

Class: tRNA modification. Proteins placed by automatic annotation (unreviewed entries).

Member: preQ1 synthase (EC 1.7.1.13). Genes: queF (ETAA1_50380, A0A517Y025)
  7-aminomethyl-7-carbaguanine + 2 NADP(+) = 7-cyano-7-carbaguanine + 2 NADPH + 3 H(+) [RHEA:13409]
Member: tRNA-guanosine(34) preQ1 transglycosylase (EC 2.4.2.29). Genes: tgt (ETAA1_30330, A0A517XU86)
  7-aminomethyl-7-carbaguanine + guanosine(34) in tRNA = 7-aminomethyl-7-carbaguanosine(34) in tRNA + guanine [RHEA:24104]
Member: S-adenosylmethionine:tRNA ribosyltransferase-isomerase (EC 2.4.99.17). Genes: queA (ETAA1_54890, A0A517Y142)
  7-aminomethyl-7-carbaguanosine(34) in tRNA + S-adenosyl-L-methionine = epoxyqueuosine(34) in tRNA + adenine + L-methionine + 2 H(+) [RHEA:32155]
